MapMan bin: Lipid metabolism > fatty acid biosynthesis > endoplasmic reticulum-localized fatty acid elongase (FAE) system > fatty acid elongation complex > 3-ketoacyl-CoA reductase (KCR)
Species: Marchantia polymorpha
Database: MapMan bin assignment (PLAZA 5.0)
Identifier: 5.1.6.1.1
Parent bin: Lipid metabolism > fatty acid biosynthesis > endoplasmic reticulum-localized fatty acid elongase (FAE) system > fatty acid elongation complex

Genes assigned to this bin (1):
- Mapoly0014s0112
